phosphinothricin tripeptide biosynthesis in Minicystis rosea
Subsystem of Minicystis-rosea (paromita98/RECONSTRUCTION-OF-GENOME-SCALE-METABOLIC-MODEL), a genome-scale metabolic model of Minicystis rosea. It holds 5 reactions and 1 gene.

- Phosphoenolpyruvate <=> 3-Phosphonopyruvate in the cytosol. Phosphoenolpyruvate 2,3-phosphonomutase (EC 5.4.2.9), no gene assigned.
- 2 H+ + 3-Phosphonopyruvate => CO2 + Phosphonoacetaldehyde in the cytosol. 3-phosphonopyruvate carboxy-lyase (EC 4.1.1.82), no gene assigned.
- H+ + Carboxyphosphonoenolpyruvate <=> CO2 + (Hydroxyphosphinyl)pyruvate in the cytosol. 1-Carboxyvinyl carboxyphosphonate phosphorylmutase (decarboxylating) (EC 2.7.8.23), encoded by NZ_CP016211_1_1549120_1548266.
- Carboxyphosphonopyruvate <=> CO2 + 2 H+ + (Hydroxyphosphinyl)pyruvate in the cytosol. carboxyphosphonopyruvate carboxy-lyase (EC 2.7.8.23), encoded by NZ_CP016211_1_1549120_1548266.
- 3 H+ + Carboxyphosphonoenolpyruvate <=> Carboxyphosphonopyruvate in the cytosol. 1-carboxyvinyl carboxyphosphonate phosphorylmutase (EC 2.7.8.23), encoded by NZ_CP016211_1_1549120_1548266.